# Chromatin organisation > post-translational histone modification > PRC1 bifunctional histone ubiquitination and methylation reader complex > associated factors > regulatory protein (VAL)

Organism: Oropetium thomaeum
Source: MapMan bin assignment (PLAZA 5.0)

Genes assigned to this bin (2):
- Ot_Chr7_g10199
- Ot_Chr7_g16526

Identifier: 12.3.6.2.3
Parent bin: Chromatin organisation > post-translational histone modification > PRC1 bifunctional histone ubiquitination and methylation reader complex > associated factors
